MapMan bin: Phytohormone action > auxin > perception and signal transduction
Species: Triticum turgidum
Database: MapMan bin assignment (PLAZA 5.0)
Identifier: 11.2.2
Parent bin: Phytohormone action > auxin
Child terms with annotated genes: Phytohormone action > auxin > perception and signal transduction > substrate adaptor of SCF ubiquitin ligase (TIR1/AFB) (10); Phytohormone action > auxin > perception and signal transduction > transcriptional repressor (IAA/AUX) (56); Phytohormone action > auxin > perception and signal transduction > transcriptional co-repressor (TPL/TPR) (6); Phytohormone action > auxin > perception and signal transduction > signal mediator (ARF7/ARF19) (8)

Phytohormone action > auxin > perception and signal transduction > substrate adaptor of SCF ubiquitin ligase (TIR1/AFB) (10):
TRITD5Av1G165690, TRITD1Bv1G048330, TRITD1Av1G036620, TRITD7Av1G056050, TRITD2Bv1G142790, TRITD5Bv1G157270, TRITD6Av1G192960, TRITD2Av1G172620, TRITD4Bv1G175480, TRITD6Bv1G184960

Phytohormone action > auxin > perception and signal transduction > transcriptional repressor (IAA/AUX) (56):
TRITD7Av1G176250, TRITD6Av1G220090, TRITD5Bv1G217650, TRITD5Av1G200090, TRITD1Bv1G061710, TRITD1Av1G213510, TRITD3Bv1G042230, TRITD1Bv1G210070, TRITD5Av1G027360, TRITD6Bv1G213350, TRITD4Av1G158770, TRITD5Bv1G023990, TRITD3Av1G041110, TRITD3Av1G179540, TRITD5Av1G027290, TRITD7Bv1G137990, TRITD1Bv1G065080, TRITD5Bv1G194980, TRITD5Bv1G024050, TRITD1Bv1G039170, TRITD4Bv1G041740, TRITD4Av1G158780, TRITD2Bv1G236630, TRITD6Av1G214910, TRITD3Bv1G049340,
TRITD5Av1G200060, TRITD3Av1G033610, TRITD2Bv1G256180, TRITD6Bv1G220670, TRITD3Av1G183030, TRITD5Bv1G195070, TRITD3Bv1G164350, TRITD1Av1G029760, TRITD5Bv1G170320, TRITD3Bv1G160430, TRITD7Av1G200760, TRITD7Bv1G010670, TRITD1Av1G199120, TRITD2Av1G287290, TRITD7Bv1G145580, TRITD7Bv1G010770, TRITD3Av1G065060, TRITD5Av1G180380, TRITD7Bv1G127930, TRITD1Bv1G188910, TRITD3Bv1G070470, TRITD5Bv1G197020, TRITD5Av1G220010, TRITD7Av1G038350, TRITD7Av1G170400,
TRITD1Av1G057320, TRITD5Av1G201930, TRITD1Av1G053230, TRITD4Bv1G041750, TRITD2Av1G273290, TRITD6Av1G034450

Phytohormone action > auxin > perception and signal transduction > transcriptional co-repressor (TPL/TPR) (6):
TRITD3Av1G080890, TRITD3Bv1G086210, TRITD4Av1G036330, TRITD4Bv1G133940, TRITD7Av1G146530, TRITD7Bv1G106940

Phytohormone action > auxin > perception and signal transduction > signal mediator (ARF7/ARF19) (8):
TRITD6Bv1G048360 TRITD6Av1G035080 TRITD7Av1G096470 TRITD7Bv1G064330 TRITD7Bv1G025920 TRITD7Av1G224980 TRITD7Bv1G173200 TRITD7Av1G051530
